Organism: Medicago truncatula
Source: MapMan bin assignment (PLAZA 5.0)

Genes assigned to this bin (2):
- Medtr2g025490
- Medtr3g054230

MapMan bin: Chromatin organisation > nucleosome remodeling > SWI/SNF chromatin remodeling complexes > BAF-type modules > component BCL7B
Identifier: 12.4.1.2.3
Parent bin: Chromatin organisation > nucleosome remodeling > SWI/SNF chromatin remodeling complexes > BAF-type modules
